A KEGG organism pathway
Organism: Xylanibacter ruminicola (Prokaryotes > Bacteria > Bacteroidota > Xylanibacter)
Derived from the reference map by orthology, which does not show that the pathway is active here.

Interactions and regulation (reference wiring, genes placed by orthology):
Key: -> activation, -| inhibition, => induced expression, =| repressed expression, --- binding, -+- dissociation, ..> indirect effect, -/- lost interaction, ... state change.
PRU_0656 [nagZ] -| PRU_2129 [blaI] (indirect effect)
beta-Lactam antibiotics -| PRU_0638 [mrcA]/PRU_0704 [mrcA]; PRU_1705 [mrdA]; pbpB; the complex of acrA/PRU_0265 [acrA] + PRU_1930 [tolC] group (PRU_1930 [tolC], PRU_0500 [tolC], PRU_1987 [tolC], PRU_0267 [tolC], PRU_2056 [tolC], PRU_1847 [oprM])
beta-Lactam antibiotics -> PRU_1564 [ampG] (indirect effect)
beta-Lactam antibiotics -> PRU_2128 [blaR1]
PRU_2128 [blaR1] -| PRU_2129 [blaI]
PRU_1564 [ampG] -> PRU_0656 [nagZ] (indirect effect)

Genes:
PRU_1564: putative transporter [K08218]
PRU_0656: glycosyl hydrolase, family 3 [K01207; EC 3.2.1.52]
PRU_2128: TonB family protein [K02172]
PRU_2129: putative transcriptional regulator [K02171]
acrA (PRU_1849): acriflavine resistance protein A [K03585]
PRU_0265: efflux transporter, RND family, MFP subunit [K03585]
PRU_1847: RND efflux system, outer membrane lipoprotein, NodT family [K18139]
PRU_1930: outer membrane efflux protein [K12340]
PRU_0500: outer membrane efflux protein [K12340]
PRU_1987: outer membrane efflux protein [K12340]
PRU_0267: outer membrane efflux protein [K12340]
PRU_2056: outer membrane efflux protein [K12340]
PRU_0638: penicillin-binding protein 1A [K05366; EC 2.4.99.28, 3.4.16.4]
PRU_0704: penicillin-binding protein 1A [K05366; EC 2.4.99.28, 3.4.16.4]
PRU_1705: penicillin-binding protein [K05515; EC 3.4.16.4]
pbpB (PRU_2327): penicillin-binding protein [K03587; EC 3.4.16.4]

This pathway is beta-Lactam resistance - Xylanibacter ruminicola.
KEGG pathway pru01501
Class: Human Diseases > Drug resistance: antimicrobial
